L-histidine biosynthesis in Candidatus Pantoea carbekii

Class: Amino-acid biosynthesis. Proteins placed by automatic annotation (unreviewed entries).

Sub-pathway: L-histidine from 5-phospho-alpha-D-ribose 1-diphosphate
Step 1 of 9: ATP phosphoribosyltransferase (EC 2.4.2.17). Genes: hisG (HHS_05780, U3U9L3)
  1-(5-phospho-beta-D-ribosyl)-ATP + diphosphate = 5-phospho-alpha-D-ribose 1-diphosphate + ATP [RHEA:18473]
Step 3 of 9: phosphoribosyl-AMP cyclohydrolase (EC 3.5.4.19); phosphoribosyl-ATP diphosphatase (EC 3.6.1.31). Genes: hisI (HHS_05710, U3U311)
  1-(5-phospho-beta-D-ribosyl)-5'-AMP + H2O = 1-(5-phospho-beta-D-ribosyl)-5-[(5-phospho-beta-D-ribosylamino)methylideneamino]imidazole-4-carboxamide [RHEA:20049]
  1-(5-phospho-beta-D-ribosyl)-ATP + H2O = 1-(5-phospho-beta-D-ribosyl)-5'-AMP + diphosphate + H(+) [RHEA:22828]
Step 4 of 9: 1-(5-phosphoribosyl)-5-[(5-phosphoribosylamino)methylideneamino]imidazole-4-carboxamide isomerase (EC 5.3.1.16). Genes: hisA (HHS_05730, U3U9L0)
  1-(5-phospho-beta-D-ribosyl)-5-[(5-phospho-beta-D-ribosylamino)methylideneamino]imidazole-4-carboxamide = 5-[(5-phospho-1-deoxy-D-ribulos-1-ylimino)methylamino]-1-(5-phospho-beta-D-ribosyl)imidazole-4-carboxamide [RHEA:15469]
Step 5 of 9: imidazole glycerol-phosphate synthase (EC 4.3.2.10). Genes: hisF (HHS_05720, U3U7W6)
  5-[(5-phospho-1-deoxy-D-ribulos-1-ylimino)methylamino]-1-(5-phospho-beta-D-ribosyl)imidazole-4-carboxamide + L-glutamine = D-erythro-1-(imidazol-4-yl)glycerol 3-phosphate + 5-amino-1-(5-phospho-beta-D-ribosyl)imidazole-4-carboxamide + L-glutamate + H(+) [RHEA:24793]
Step 5 of 9: imidazole glycerol-phosphate synthase (EC 4.3.2.10); glutaminase (EC 3.5.1.2). Genes: hisH (HHS_05740, U3U863)
  5-[(5-phospho-1-deoxy-D-ribulos-1-ylimino)methylamino]-1-(5-phospho-beta-D-ribosyl)imidazole-4-carboxamide + L-glutamine = D-erythro-1-(imidazol-4-yl)glycerol 3-phosphate + 5-amino-1-(5-phospho-beta-D-ribosyl)imidazole-4-carboxamide + L-glutamate + H(+) [RHEA:24793]
  L-glutamine + H2O = L-glutamate + NH4(+) [RHEA:15889]
Step 6 of 9: imidazoleglycerol-phosphate dehydratase (EC 4.2.1.19); histidinol-phosphatase (EC 3.1.3.15). Genes: hisB (HHS_05750, U3U6G0)
  D-erythro-1-(imidazol-4-yl)glycerol 3-phosphate = 3-(imidazol-4-yl)-2-oxopropyl phosphate + H2O [RHEA:11040]
  L-histidinol phosphate + H2O = L-histidinol + phosphate [RHEA:14465]
Step 7 of 9: histidinol-phosphate transaminase (EC 2.6.1.9). Genes: hisC (HHS_05760, U3U316)
  L-histidinol phosphate + 2-oxoglutarate = 3-(imidazol-4-yl)-2-oxopropyl phosphate + L-glutamate [RHEA:23744]
Step 9 of 9: histidinol dehydrogenase (EC 1.1.1.23). Genes: hisD (HHS_05770, U3U7X1)
  L-histidinol + 2 NAD(+) + H2O = L-histidine + 2 NADH + 3 H(+) [RHEA:20641]
